# Other glycan degradation - Vespula pensylvanica (western yellowjacket)
KEGG pathway vps00511
Organism: Vespula pensylvanica (western yellowjacket) (Eukaryotes > Animals > Insects > Hymenoptera)
Genes are placed on KEGG's reference pathway by orthology. The organism may not use every step.
Class: Metabolism > Glycan biosynthesis and metabolism

Genes
  122626921: N(4)-(Beta-N-acetylglucosaminyl)-L-asparaginase [K01444; EC 3.5.1.26]
  fdl (122627141): probable beta-hexosaminidase fdl isoform X1 [K20730; EC 3.2.1.52]
  alpha-Man-IIb (122629504): alpha-mannosidase 2 [K01191; EC 3.2.1.24]
  122630217: beta-hexosaminidase subunit beta-like [K12373; EC 3.2.1.52]
  122631775: lysosomal acid glucosylceramidase-like [K01201; EC 3.2.1.45]
  122631865: hexosaminidase D-like [K14459; EC 3.2.1.52]
  122632778: beta-galactosidase [K12309; EC 3.2.1.23]
  122633751: hexosaminidase D-like [K14459; EC 3.2.1.52]
  ENGase (122634109): cytosolic endo-beta-N-acetylglucosaminidase isoform X1 [K01227; EC 3.2.1.96]
  Hexo1 (122635237): chitooligosaccharidolytic beta-N-acetylglucosaminidase [K12373; EC 3.2.1.52]
  LManII (122636941): lysosomal alpha-mannosidase isoform X1 [K12311; EC 3.2.1.24]
  beta-Man (122637085): beta-mannosidase [K01192; EC 3.2.1.25]
  Fuca (122637265): alpha-L-fucosidase [K01206; EC 3.2.1.51]

Related pathways
  N-Glycan biosynthesis; Glycosphingolipid biosynthesis - ganglio series
